Pathway: Sulfur metabolism - Kingella kingae
KEGG pathway kki00920
Organism: Kingella kingae (Prokaryotes > Bacteria > Betaproteobacteria > Kingella)
The steps and any description are KEGG's general ones. This genome's genes are matched to them by orthology.
Only part of this genome's gene assignments is listed here.
Class: Metabolism > Energy metabolism

Cysteine biosynthesis, serine => cysteine (module M00021, complete in this genome)
1) L-Serine => O-Acetyl-L-serine. L-Serine + Acetyl-CoA <=> O-Acetyl-L-serine + CoA (R00586, EC 2.3.1.30). Catalysed by serine O-acetyltransferase: cysE (KKKWG1_1584).
2) O-Acetyl-L-serine + Hydrogen sulfide => L-Cysteine. O-Acetyl-L-serine + Hydrogen sulfide <=> L-Cysteine + Acetate (R00897, EC 2.5.1.47). Catalysed by cysteine synthase: cysK (KKKWG1_2211).

Further reactions
- O-Succinyl-L-homoserine + Hydrogen sulfide => Succinate + L-Homocysteine. O-Succinyl-L-homoserine + Hydrogen sulfide <=> L-Homocysteine + Succinate (R01288, EC 2.5.1.-). Catalysed by O-succinylhomoserine sulfhydrylase: metZ (KKKWG1_0806).
- L-Homoserine => O-Succinyl-L-homoserine. Succinyl-CoA + L-Homoserine <=> CoA + O-Succinyl-L-homoserine (R01777, EC 2.3.1.46). Catalysed by homoserine O-acetyltransferase/O-succinyltransferase: metX (KKKWG1_0864).

Modules complete in this genome
- Cysteine biosynthesis, serine => cysteine (M00021)
